Pathway: Fructose and mannose metabolism - Rhizobium oryzihabitans
KEGG pathway roy00051
Organism: Rhizobium oryzihabitans (Prokaryotes > Bacteria > Alphaproteobacteria > Rhizobium)
Genes are placed on KEGG's reference pathway by orthology. The organism may not use every step.
Class: Metabolism > Carbohydrate metabolism

## GDP-Man biosynthesis, Fru-6P => GDP-Man (module M01000, complete in this genome)
(1) D-Fructose 6-phosphate <=> D-Mannose 6-phosphate. D-Mannose 6-phosphate <=> D-Fructose 6-phosphate (R00772, EC 5.3.1.8). Catalysed by mannose-1-phosphate guanylyltransferase / mannose-6-phosphate isomerase: G3A56_18495, G3A56_24860; mannose-6-phosphate isomerase: G3A56_18280.
(2) D-Mannose 6-phosphate <=> D-Mannose 1-phosphate (R01818, EC 5.4.2.8). Catalysed by phosphomannomutase: G3A56_14090.
(3) D-Mannose 1-phosphate => GDP-mannose. GTP + D-Mannose 1-phosphate <=> Diphosphate + GDP-mannose (R00885, EC 2.7.7.13). Catalysed by mannose-1-phosphate guanylyltransferase / mannose-6-phosphate isomerase: G3A56_18495, G3A56_24860.

## Further reactions
  D-Fructose => D-Fructose 6-phosphate. ATP + D-Fructose <=> ADP + D-Fructose 6-phosphate (R00760, EC 2.7.1.4). Catalysed by fructokinase: G3A56_09465.
  D-Fructose 6-phosphate <=> D-Fructose 1,6-bisphosphate. Diphosphate + D-Fructose 6-phosphate <=> Orthophosphate + D-Fructose 1,6-bisphosphate (R00764, EC 2.7.1.90). Catalysed by diphosphate-dependent phosphofructokinase: G3A56_15365.
  D-Fructose 1,6-bisphosphate <=> D-Glyceraldehyde 3-phosphate. D-Fructose 1,6-bisphosphate <=> Glycerone phosphate + D-Glyceraldehyde 3-phosphate (R01068, EC 4.1.2.13). Catalysed by fructose-bisphosphate aldolase, class I: G3A56_20660.
  D-Glyceraldehyde 3-phosphate <=> Glycerone phosphate (R01015, EC 5.3.1.1). Catalysed by triosephosphate isomerase (TIM): G3A56_03035.
  D-Fructose 1-phosphate <=> Glycerone phosphate + D-Glyceraldehyde (R02568, EC 4.1.2.13). Catalysed by fructose-bisphosphate aldolase, class I: G3A56_20660.
  D-Mannose => D-Mannose 6-phosphate. Protein N(pi)-phospho-L-histidine + D-Mannose <=> Protein histidine + D-Mannose 6-phosphate (R02630, EC 2.7.1.191). Catalysed by mannose PTS system EIIA component: G3A56_11465.
  L-Rhamnose <=> L-Rhamnulose (R02437, EC 5.3.1.14). Catalysed by L-rhamnose isomerase / sugar isomerase: rhaI (G3A56_19225).
  2,4-Diketo-3-deoxy-L-fuconate => (S)-Lactate. 2,4-Diketo-3-deoxy-L-fuconate + H2O <=> (S)-Lactate + Pyruvate (R10691, EC 3.7.1.26). Catalysed by 2,4-didehydro-3-deoxy-L-rhamnonate hydrolase: G3A56_11550.
  D-Sorbitol <=> D-Fructose. D-Sorbitol + NAD+ <=> D-Fructose + NADH + H+ (R00875, EC 1.1.1.-). Catalysed by galactitol 2-dehydrogenase / sorbitol dehydrogenase: G3A56_17450, G3A56_24105.
  alpha-D-Glucose <=> D-Fructose (R00878, EC 5.3.1.5). Catalysed by xylose isomerase: xylA (G3A56_24260).
  L-Fucose => L-Fucono-1,5-lactone. L-Fucose + NAD+ <=> L-Fucono-1,5-lactone + NADH + H+ (R08926, EC 1.1.1.122). Catalysed by D-threo-aldose 1-dehydrogenase: G3A56_11710.
  L-Fucono-1,5-lactone => L-Fuconate. L-Fucono-1,5-lactone + H2O <=> L-Fuconate (R10689, EC 3.1.1.120). Catalysed by L-fucono-1,5-lactonase: G3A56_11715.
  L-Fuconate => 2-Dehydro-3-deoxy-L-fuconate. L-Fuconate <=> 2-Dehydro-3-deoxy-L-fuconate + H2O (R03688, EC 4.2.1.68). Catalysed by L-fuconate dehydratase: G3A56_11735.
  2-Dehydro-3-deoxy-L-fuconate => 2,4-Diketo-3-deoxy-L-fuconate. 2-Dehydro-3-deoxy-L-fuconate + NAD+ <=> 2,4-Diketo-3-deoxy-L-fuconate + NADH + H+ (R10690, EC 1.1.1.434). Catalysed by 2-dehydro-3-deoxy-L-fuconate 4-dehydrogenase: G3A56_24175.
  alpha-L-Fucopyranose <=> beta-L-Fucopyranose (R10764, EC 5.1.3.29). Catalysed by L-fucose mutarotase: G3A56_15825.
  Mannitol <=> D-Fructose. Mannitol + NAD+ <=> D-Fructose + NADH + H+ (R00868, EC 1.1.1.67). Catalysed by mannitol 2-dehydrogenase: G3A56_24110.

## Compounds on the reference map, across all species
D-Fructose 6-phosphate; D-Fructose; GDP-mannose; Glycerone phosphate; D-Glyceraldehyde 3-phosphate; D-Mannose; (S)-Lactate; L-Sorbose; alpha-D-Glucose; D-Mannose 6-phosphate; GDP-L-fucose; D-Fructose 1,6-bisphosphate; Mannitol; (S)-Lactaldehyde; Mannan; L-Rhamnose; D-Glyceraldehyde; D-Mannose 1-phosphate; D-Mannitol 1-phosphate; beta-D-Fructose 2,6-bisphosphate; D-Sorbitol; L-Rhamnulose; GDP-D-mannuronate; L-Fucose; D-Fructose 1-phosphate; Sorbitol 6-phosphate; L-Fuculose 1-phosphate; L-Rhamnulose 1-phosphate; GDP-4-dehydro-6-deoxy-D-mannose; Fructan; D-Allose; L-Fuconate; L-Fuculose; (Alginate)n; L-Rhamnonate; L-Rhamnofuranose; 1,4-beta-D-Mannan; Sorbose 1-phosphate; D-Allose 6-phosphate; GDP-6-deoxy-D-talose; L-Fucose 1-phosphate; L-Rhamnono-1,4-lactone; GDP-6-deoxy-D-mannose; beta-D-Fructose 2-phosphate; 2-Dehydro-3-deoxy-L-fuconate; 2-Dehydro-3-deoxy-L-rhamnonate; (beta-D-Mannuronate)n; Oligouronide with 4-deoxy-alpha-L-erythro-hex-4-enopyranuronosyl group; ADP-mannose; 2-(alpha-D-Mannosyl)-3-phosphoglycerate; 2-O-(alpha-D-Mannosyl)-D-glycerate; L-Fucono-1,5-lactone; D-Allulose 6-phosphate; 2,4-Diketo-3-deoxy-L-fuconate; beta-L-Fucopyranose

## Modules complete in this genome
  GDP-Man biosynthesis, Fru-6P => GDP-Man (M01000)

## Related pathways
  Glycolysis / Gluconeogenesis; Galactose metabolism; Ascorbate and aldarate metabolism; Amino sugar and nucleotide sugar metabolism; Pyruvate metabolism
